One subsystem of AGORA2 Fusobacterium massiliense DSM 103085, a genome-scale metabolic model of Fusobacterium massiliense DSM 103085, version 2.01: 12 reactions and 11 genes.

- N6-(1,2-Dicarboxyethyl)-AMP ⇌ AMP + Fumarate in the cytosol. adenylsuccinate lyase (EC 4.3.2.2), encoded by BQ2505_RS07300 or BQ2505_RS07300.
- (S)-2-[5-Amino-1-(5-phospho-D-ribosyl)imidazole-4-carboxamido]succinate ⇌ 5-Amino-1-(5-Phospho-D-ribosyl)imidazole-4-carboxamide + Fumarate in the cytosol. adenylosuccinate lyase (EC 4.3.2.2), encoded by BQ2505_RS07300.
- 10-Formyltetrahydrofolate + 5-Amino-1-(5-Phospho-D-ribosyl)imidazole-4-carboxamide ⇌ 5-Formamido-1-(5-phospho-D-ribosyl)imidazole-4-carboxamide + 5,6,7,8-Tetrahydrofolate in the cytosol. Phosphoribosylaminoimidazolecarboxamide Formyltransferase (EC 2.1.2.3), encoded by BQ2505_RS06285.
- H2O + IMP ⇌ 5-Formamido-1-(5-phospho-D-ribosyl)imidazole-4-carboxamide in the cytosol. IMP Cyclohydrolase (EC 2.1.2.3, 3.5.4.10), encoded by BQ2505_RS06285.
- 5-Amino-4-imidazolecarboxyamide + 5-Phospho-alpha-D-ribose 1-diphosphate → 5-Amino-1-(5-Phospho-D-ribosyl)imidazole-4-carboxamide + H+ + Diphosphate in the cytosol. 1-(5-Phosphoribosyl)-5-amino-4-imidazolecarboxamide:pyrophosphate phosphoribosyltransferase, encoded by BQ2505_RS00065 or BQ2505_RS03255.
- 5-amino-1-(5-phospho-D-ribosyl)imidazole-4-carboxylate ⇌ 5-phosphoribosyl-5-carboxyaminoimidazole in the cytosol. phosphoribosylaminoimidazole carboxylase (mutase rxn) (EC 5.4.99.18), encoded by BQ2505_RS06310.
- L-glutamine + H2O + 5-Phospho-alpha-D-ribose 1-diphosphate → L-glutamate + Diphosphate + 5-Phospho-beta-D-ribosylamine in the cytosol. Glutamine Phosphoribosyldiphosphate Amidotransferase (EC 2.4.2.14), encoded by BQ2505_RS06300.
- ATP + Glycine + 5-Phospho-beta-D-ribosylamine → ADP + N1-(5-Phospho-D-ribosyl)glycinamide + H+ + phosphate in the cytosol. phosphoribosylglycinamide synthetase (EC 6.3.4.13), encoded by BQ2505_RS06280.
- 10-Formyltetrahydrofolate + N1-(5-Phospho-D-ribosyl)glycinamide → N2-Formyl-N1-(5-phospho-D-ribosyl)glycinamide + H+ + 5,6,7,8-Tetrahydrofolate in the cytosol. phosphoribosylglycinamide formyltransferase, irreversible (EC 2.1.2.2), encoded by BQ2505_RS06290.
- ATP + N2-Formyl-N1-(5-phospho-D-ribosyl)glycinamide + L-glutamine + H2O → ADP + 2-(Formamido)-N1-(5-phospho-D-ribosyl)acetamidine + L-glutamate + H+ + phosphate in the cytosol. Phosphoribosylformylglycinamidine Synthase (EC 6.3.5.3), encoded by BQ2505_RS06315 and BQ2505_RS06315.
- ATP + 2-(Formamido)-N1-(5-phospho-D-ribosyl)acetamidine → ADP + 5-amino-1-(5-phospho-D-ribosyl)imidazole + 2 H+ + phosphate in the cytosol. phosphoribosylaminoimidazole synthase (EC 6.3.3.1), encoded by BQ2505_RS06295.
- 5-amino-1-(5-phospho-D-ribosyl)imidazole-4-carboxylate + L-aspartate + ATP → (S)-2-[5-Amino-1-(5-phospho-D-ribosyl)imidazole-4-carboxamido]succinate + ADP + H+ + phosphate in the cytosol. phosphoribosylaminoimidazolesuccinocarboxamide synthase (EC 6.3.2.6), encoded by BQ2505_RS06305.

Subsystem: Purine synthesis